L-phenylalanine biosynthesis in Planococcus glaciei

Class: Amino-acid biosynthesis. Proteins placed by automatic annotation (unreviewed entries).

Sub-pathway: phenylpyruvate from prephenate
Step 1 of 1: prephenate dehydratase (EC 4.2.1.51). Genes: pheA (HF394_14830, A0A7H8QDY1)
  prephenate + H(+) = 3-phenylpyruvate + CO2 + H2O [RHEA:21648]
